Organism: Umbelopsis isabellina. Proteins placed by automatic annotation (unreviewed entries).

Sub-pathway: succinyl-CoA from propanoyl-CoA
Step 1 of 3: propionyl-CoA carboxylase (EC 6.4.1.3). Genes: INT43_000375 (A0A8H7Q278)
  propanoyl-CoA + hydrogencarbonate + ATP = (S)-methylmalonyl-CoA + ADP + phosphate + H(+) [RHEA:23720]

Pathway: propanoyl-CoA degradation (metabolic intermediate metabolism) in Umbelopsis isabellina.
